# MLOC_57142 targets

Organism: Hordeum vulgare
Source: PlantRegMap
Method: promoter motif matches that lie in conserved elements or pass the FunTFBS conservation filter

Targets with a functional binding site (FunTFBS) (17):
MLOC_11883, MLOC_13225, MLOC_19368, MLOC_2142, MLOC_22225, MLOC_36840, MLOC_41237, MLOC_45355, MLOC_52344, MLOC_59318, MLOC_59770, MLOC_63194, MLOC_64685, MLOC_64852, MLOC_66511, MLOC_72488, MLOC_81117

Targets with a motif in a conserved element (143):
MLOC_10022 MLOC_10183 MLOC_10464 MLOC_10607 MLOC_10999 MLOC_115 MLOC_12172 MLOC_13209 MLOC_14364 MLOC_15108 MLOC_15117 MLOC_15242 MLOC_16637 MLOC_16638 MLOC_1701 MLOC_17011 MLOC_17532 MLOC_18116 MLOC_18664 MLOC_20140 MLOC_21697 MLOC_21779 MLOC_23200 MLOC_24846 MLOC_24900
MLOC_24962 MLOC_25162 MLOC_28815 MLOC_29832 MLOC_31451 MLOC_33602 MLOC_35365 MLOC_36479 MLOC_36692 MLOC_37227 MLOC_37257 MLOC_37457 MLOC_37885 MLOC_37902 MLOC_38051 MLOC_39307 MLOC_4072 MLOC_42821 MLOC_43555 MLOC_44021 MLOC_44326 MLOC_44354 MLOC_45139 MLOC_45394 MLOC_4554
MLOC_45726 MLOC_4803 MLOC_50091 MLOC_51344 MLOC_51570 MLOC_51713 MLOC_52517 MLOC_5271 MLOC_5314 MLOC_53253 MLOC_53399 MLOC_53644 MLOC_53910 MLOC_54180 MLOC_54344 MLOC_54442 MLOC_56087 MLOC_56112 MLOC_56541 MLOC_56717 MLOC_56961 MLOC_56983 MLOC_57112 MLOC_5723 MLOC_58704
MLOC_5908 MLOC_59261 MLOC_59923 MLOC_60935 MLOC_60984 MLOC_61785 MLOC_6187 MLOC_62015 MLOC_62399 MLOC_62759 MLOC_62778 MLOC_62788 MLOC_63006 MLOC_63152 MLOC_63153 MLOC_63284 MLOC_63457 MLOC_63530 MLOC_63731 MLOC_64017 MLOC_64056 MLOC_64544 MLOC_6464 MLOC_64771 MLOC_64958
MLOC_65201 MLOC_65313 MLOC_65784 MLOC_66349 MLOC_66577 MLOC_66689 MLOC_66873 MLOC_67120 MLOC_67139 MLOC_67352 MLOC_67799 MLOC_68157 MLOC_68986 MLOC_69039 MLOC_71991 MLOC_7242 MLOC_72756 MLOC_73371 MLOC_7342 MLOC_74463 MLOC_74778 MLOC_74889 MLOC_75026 MLOC_75180 MLOC_75364
MLOC_7541 MLOC_7554 MLOC_75597 MLOC_76734 MLOC_77378 MLOC_77608 MLOC_78350 MLOC_78825 MLOC_79089 MLOC_79278 MLOC_79577 MLOC_79868 MLOC_80438 MLOC_80715 MLOC_81829 MLOC_9632 MLOC_9961 MLOC_9998
